A KEGG organism pathway
Organism: Stenotrophomonas maltophilia K279a (Prokaryotes > Bacteria > other Gammaproteobacteria > Stenotrophomonas)
Derived from the reference map by orthology, which does not show that the pathway is active here.

Reactions:
* trans-3-Chloro-2-propene-1-ol => trans-3-Chloroallyl aldehyde. trans-3-Chloro-2-propene-1-ol + NAD+ <=> trans-3-Chloroallyl aldehyde + NADH + H+ (R05233, EC 1.1.1.1). Catalysed by S-(hydroxymethyl)glutathione dehydrogenase / alcohol dehydrogenase: adhC (Smlt3978).
* cis-3-Chloro-2-propene-1-ol => cis-3-Chloroallyl aldehyde. cis-3-Chloro-2-propene-1-ol + NAD+ <=> cis-3-Chloroallyl aldehyde + NADH + H+ (R05234, EC 1.1.1.1). Catalysed by S-(hydroxymethyl)glutathione dehydrogenase / alcohol dehydrogenase: adhC.

Compounds on the reference map, across all species:
CO2; Acetyl-CoA; Glyoxylate; Formate; Formaldehyde; Acetaldehyde; Glycolate; Oxalate; 3-Oxopropanoate; CO; Ethylene glycol; Acetylene; Dichloromethane; Ethylene; Ethylene oxide; trans-1,3-Dichloropropene; cis-1,3-Dichloropropene; trans-3-Chloro-2-propene-1-ol; cis-3-Chloro-2-propene-1-ol; trans-3-Chloroallyl aldehyde; trans-3-Chloroacrylic acid; cis-3-Chloroacrylic acid; 1,2-Dichloroethane; 2-Chloroethanol; Chloroacetaldehyde; Chloroacetic acid; Tetrachloroethene; Trichloroethene; trans-1,2-Dichloroethene; cis-1,2-Dichloroethene; Vinyl chloride; Trichloroethanol; TCE epoxide; Dichloroacetate; Trichloroacetate; Chloral; cis-3-Chloroallyl aldehyde; 1,1,1-Trichloroethane; 1,1-Dichloroethane; Chloroethane; Chloroethylene oxide; 2-Hydroxyethyl-CoM; 2-Chloro-2-hydroxyethyl-CoM

This pathway is Chloroalkane and chloroalkene degradation - Stenotrophomonas maltophilia K279a.
KEGG pathway sml00625
Class: Metabolism > Xenobiotics biodegradation and metabolism

Related pathways:
* Pyruvate metabolism; Glyoxylate and dicarboxylate metabolism; Methane metabolism
